Organism: Casuarius casuarius. Proteins placed by automatic annotation (unreviewed entries).

Member: phosphatidylinositol-4,5-bisphosphate 3-kinase (EC 2.7.1.153); non-specific serine/threonine protein kinase (EC 2.7.11.1); phosphatidylinositol 3-kinase (EC 2.7.1.137); phosphatidylinositol-4-phosphate 3-kinase (EC 2.7.1.154). Genes: Pik3cg (CASCAS_R12457, A0A7K8NG27)
  a 1,2-diacyl-sn-glycero-3-phospho-(1D-myo-inositol-4,5-bisphosphate) + ATP = a 1,2-diacyl-sn-glycero-3-phospho-(1D-myo-inositol-3,4,5-trisphosphate) + ADP + H(+) [RHEA:21292]
  L-seryl-[protein] + ATP = O-phospho-L-seryl-[protein] + ADP + H(+) [RHEA:17989]
  a 1,2-diacyl-sn-glycero-3-phospho-(1D-myo-inositol) + ATP = a 1,2-diacyl-sn-glycero-3-phospho-(1D-myo-inositol-3-phosphate) + ADP + H(+) [RHEA:12709]
  a 1,2-diacyl-sn-glycero-3-phospho-(1D-myo-inositol 4-phosphate) + ATP = a 1,2-diacyl-sn-glycero-3-phospho-(1D-myo-inositol-3,4-bisphosphate) + ADP + H(+) [RHEA:18373]
Member: phosphatidylinositol-4,5-bisphosphate 3-kinase (EC 2.7.1.153); phosphatidylinositol 3-kinase (EC 2.7.1.137). Genes: Pik3cd (CASCAS_R06400, A0A7K8NIF9)
  a 1,2-diacyl-sn-glycero-3-phospho-(1D-myo-inositol-4,5-bisphosphate) + ATP = a 1,2-diacyl-sn-glycero-3-phospho-(1D-myo-inositol-3,4,5-trisphosphate) + ADP + H(+) [RHEA:21292]
  1-octadecanoyl-2-(5Z,8Z,11Z,14Z)-eicosatetraenoyl-sn-glycero-3-phospho-1D-myo-inositol 4,5-bisphosphate + ATP = 1-octadecanoyl-2-(5Z,8Z,11Z,14Z-eicosatetraenoyl)-sn-glycero-3-phospho-(1D-myo-inositol 3,4,5-triphosphate) + ADP + H(+) [RHEA:43396]
  a 1,2-diacyl-sn-glycero-3-phospho-(1D-myo-inositol) + ATP = a 1,2-diacyl-sn-glycero-3-phospho-(1D-myo-inositol-3-phosphate) + ADP + H(+) [RHEA:12709]

Pathway: phosphatidylinositol phosphate biosynthesis (phospholipid metabolism) in Casuarius casuarius.
